Organism: Methanomassiliicoccales archaeon LGM-DZ1, genome GCA_030168595.1 (Thermoplasmatota); 9 of 14 orthologous groups of one pathway present.

- GlnS, Glutamyl-tRNA synthetase (COG0008; EC 6.1.1.17): O8W32_00275 (WII09284.1, 561 aa)
- HemA, Glutamyl-tRNA reductase (COG0373; EC 1.2.1.70): O8W32_07795 (WII09064.1, 416 aa)
- HemL, Glutamate-1-semialdehyde aminotransferase (COG0001; EC 5.4.3.8): O8W32_07785 (WII09062.1, 425 aa)
- HemB, Delta-aminolevulinic acid dehydratase (porphobilinogen synthase) (COG0113; EC 4.2.1.24): O8W32_07790 (WII09063.1, 334 aa)
- HemC, Porphobilinogen deaminase (COG0181; EC 2.5.1.61): O8W32_07780 (WII09061.1, 286 aa)
- HemD, Uroporphyrinogen-III synthase (COG1587; EC 4.2.1.75): O8W32_07770 (WII09059.1, 261 aa)
- HemE, Uroporphyrinogen-III decarboxylase (COG0407; EC 4.1.1.37): O8W32_01025 (WII09427.1, 349 aa), O8W32_01200 (WII09461.1, 335 aa), O8W32_03075 (WII09822.1, 353 aa), O8W32_03130 (WII09830.1, 373 aa), O8W32_03280 (WII09860.1, 349 aa), O8W32_04750 (WII08484.1, 366 aa), O8W32_07845 (WII09074.1, 371 aa)
- FldA, Protoporphyrinogen IX dehydrogenase (menaquionone) (COG0716; EC 1.3.5.3): O8W32_01390 (WII09497.1, 173 aa), O8W32_02485 (WII09710.1, 139 aa), O8W32_03620 (WII09919.1, 138 aa), O8W32_04785 (WII08491.1, 148 aa), O8W32_04790 (WII08492.1, 156 aa), O8W32_05620 (WII08650.1, 169 aa)
- CysG2, Siroheme synthase (precorrin-2 oxidase/ferrochelatase domain) (COG1648; EC 1.3.1.76): O8W32_07390 (WII08985.1, 216 aa)
Not found in this genome: HemF (COG0408), HemN (COG0635), HemY (COG1232), HemJ (COG1981), HemH (COG0276)

Pathway or system: Heme biosynthesis.
